Target: CTNNA1
Organism: Homo sapiens
Evidence: text mining, prediction, high-throughput screens or automatic expansion of pathway diagrams; not curated as such by hand
Identifier: P35221
Protein name: Catenin alpha-1

Text-mined or predicted regulation:
- EGF (Pro-epidermal growth factor) acts on CTNNA1 [Sparser; PMID 19941816]
- PRKACB (cAMP-dependent protein kinase catalytic subunit beta) acts on CTNNA1 [NetworKIN; PMID 17570479]
- AR (Androgen receptor) regulates transcription of CTNNA1 [HTRIdb, ReMap, DoRothEA confidence D; PMID 20610535]
- CEBPA (CCAAT/enhancer-binding protein alpha) represses transcription of CTNNA1 [GEREDB, PAZAR, DoRothEA confidence D; PMID 20371743]
- EGR1 (Early growth response protein 1) induces transcription of CTNNA1 [ExTRI, PAZAR, DoRothEA confidence D; PMID 19597464]
- RCOR2 (REST corepressor 2) induces transcription of CTNNA1 [ExTRI; PMID 24240237]
- Transcription factors without a cited paper, each regulates transcription of CTNNA1: AHR, HIF1A, KDM5B, NFKB1, RELA, STAT3, TEAD1 [ARACNe-GTEx, ReMap, DoRothEA confidence C]; ARNT, ATF3, ATF7, BACH1, BCL11A, CEBPB, CEBPG, CTCFL, EBF1, ELF3, ERG, ESRRA, ETV1, FLI1, FOSL1, FOXA2, FOXP1, FOXP2, GABPA, GATA1, GFI1B, GRHL2, GTF2B, HOXB13, IKZF1, IRF4, KLF1, KLF13, KLF4, KLF5, KLF9, MAF, MAFB, MAFF, MAFK, MEIS1, MNT, MYOD1, NANOG, NFE2, NFE2L2, NFIC, NR2F2, NR2F6, NR3C1, NR4A1, NR5A2, PAX8, PBX2, PBX3, PDX1, PGR, POU2F2, POU5F1, PROX1, REST, RUNX2, RUNX3, SIX2, SMAD1, SMAD3, SNAI2, SOX10, SOX13, SOX6, SPI1, TCF3, TEAD4, TERF1, TFAP2A, TFAP4, THAP11, TP53, YY1, ZBTB33, ZEB2, ZNF143, ZNF24, ZNF318, ZNF384 [ReMap, DoRothEA confidence D]; CREB1 [HOCOMOCO, JASPAR, ReMap, DoRothEA confidence C]; CTCF, ETS1, FOS, FOXA1, GATA2, GATA3, HNF4A, MITF, RUNX1, TFAP2C, ZNF263 [PAZAR, ReMap, DoRothEA confidence B]; E2F1, ESR1, SOX2 [PAZAR, DoRothEA confidence D]; E2F6, HDAC2, JUNB [ENCODE-distal]; EP300 [ENCODE-distal, ENCODE-proximal]; FOSL2, JUN [HOCOMOCO, ReMap, DoRothEA confidence C]; JUND [ENCODE-distal, ENCODE-proximal, HOCOMOCO, ReMap, DoRothEA confidence C]; MAX, MYC, TAL1, USF1 [ENCODE-distal, ReMap, DoRothEA confidence D]; STAT1 [ARACNe-GTEx, PAZAR, DoRothEA confidence D]; TCF12, XBP1 [JASPAR, ReMap, DoRothEA confidence C]
- Phosphorylation at Ser641 by EGF [Sparser; PMID 19941816]
- Phosphorylation at Ser655 by PRKACB [KEA; PMID 17570479]